Pathway: Valine, leucine and isoleucine biosynthesis - Leucobacter muris
KEGG pathway leu00290
Organism: Leucobacter muris (Prokaryotes > Bacteria > Actinomycetota > Leucobacter)
Genes are placed on KEGG's reference pathway by orthology. The organism may not use every step.
Class: Metabolism > Amino acid metabolism

Valine/isoleucine biosynthesis, pyruvate => valine / 2-oxobutanoate => isoleucine (module M00019, complete in this genome):
(1) Pyruvate => (S)-2-Acetolactate. (S)-2-Acetolactate + CO2 <=> 2 Pyruvate (R00226, EC 2.2.1.6). Catalysed by acetolactate synthase I/II/III large subunit: Leucomu_05080, Leucomu_14095, Leucomu_12060, Leucomu_12490, Leucomu_09965; acetolactate synthase I/III small subunit: ilvN (Leucomu_05085).
(2) (S)-2-Acetolactate <=> 3-Hydroxy-3-methyl-2-oxobutanoic acid (R05071, EC 1.1.1.86). Catalysed by ketol-acid reductoisomerase: ilvC (Leucomu_05090).
(3) 3-Hydroxy-3-methyl-2-oxobutanoic acid <=> (R)-2,3-Dihydroxy-3-methylbutanoate. (R)-2,3-Dihydroxy-3-methylbutanoate + NADP+ <=> 3-Hydroxy-3-methyl-2-oxobutanoic acid + NADPH + H+ (R04440, EC 1.1.1.86). Catalysed by ketol-acid reductoisomerase: ilvC.
* Alternative to steps 2-3: (S)-2-Acetolactate => (R)-2,3-Dihydroxy-3-methylbutanoate. (R)-2,3-Dihydroxy-3-methylbutanoate + NADP+ <=> (S)-2-Acetolactate + NADPH + H+ (R04439, EC 1.1.1.86). Catalysed by ketol-acid reductoisomerase: ilvC.
(4) (R)-2,3-Dihydroxy-3-methylbutanoate => 3-Methyl-2-oxobutanoic acid. (R)-2,3-Dihydroxy-3-methylbutanoate <=> 3-Methyl-2-oxobutanoic acid + H2O (R04441, EC 4.2.1.9). Catalysed by dihydroxy-acid dehydratase: ilvD (Leucomu_05075).
(5) 3-Methyl-2-oxobutanoic acid => L-Valine. L-Valine + 2-Oxoglutarate <=> 3-Methyl-2-oxobutanoic acid + L-Glutamate (R01214, EC 2.6.1.42). Catalysed by branched-chain amino acid aminotransferase: Leucomu_09295.
(6) New starting compound: 2-Oxobutanoate => (S)-2-Aceto-2-hydroxybutanoate. Pyruvate + 2-Oxobutanoate <=> (S)-2-Aceto-2-hydroxybutanoate + CO2 (R08648, EC 2.2.1.6). Catalysed by acetolactate synthase I/II/III large subunit: Leucomu_05080, Leucomu_14095, Leucomu_12060, Leucomu_12490, Leucomu_09965; acetolactate synthase I/III small subunit: ilvN.
(7) (S)-2-Aceto-2-hydroxybutanoate <=> (R)-3-Hydroxy-3-methyl-2-oxopentanoate (R05069, EC 1.1.1.86). Catalysed by ketol-acid reductoisomerase: ilvC.
(8) (R)-3-Hydroxy-3-methyl-2-oxopentanoate <=> (R)-2,3-Dihydroxy-3-methylpentanoate. (R)-2,3-Dihydroxy-3-methylpentanoate + NADP+ <=> (R)-3-Hydroxy-3-methyl-2-oxopentanoate + NADPH + H+ (R05068, EC 1.1.1.86). Catalysed by ketol-acid reductoisomerase: ilvC.
(9) (R)-2,3-Dihydroxy-3-methylpentanoate => (S)-3-Methyl-2-oxopentanoic acid. (R)-2,3-Dihydroxy-3-methylpentanoate <=> (S)-3-Methyl-2-oxopentanoic acid + H2O (R05070, EC 4.2.1.9). Catalysed by dihydroxy-acid dehydratase: ilvD.
(10) (S)-3-Methyl-2-oxopentanoic acid => L-Isoleucine. L-Isoleucine + 2-Oxoglutarate <=> (S)-3-Methyl-2-oxopentanoic acid + L-Glutamate (R02199, EC 2.6.1.42). Catalysed by branched-chain amino acid aminotransferase: Leucomu_09295.

Leucine biosynthesis, 2-oxoisovalerate => 2-oxoisocaproate (module M00432, complete in this genome):
(1) 3-Methyl-2-oxobutanoic acid + Acetyl-CoA => alpha-Isopropylmalate. alpha-Isopropylmalate + CoA <=> Acetyl-CoA + 3-Methyl-2-oxobutanoic acid + H2O (R01213, EC 2.3.3.13). Catalysed by 2-isopropylmalate synthase: Leucomu_09645.
(2) alpha-Isopropylmalate <=> (2R,3S)-3-Isopropylmalate. alpha-Isopropylmalate <=> 2-Isopropylmaleate + H2O (R03968, EC 4.2.1.33). Catalysed by 3-isopropylmalate/(R)-2-methylmalate dehydratase large subunit: leuC (Leucomu_06815); 3-isopropylmalate/(R)-2-methylmalate dehydratase small subunit: leuD (Leucomu_06820). Then: (2R,3S)-3-Isopropylmalate <=> 2-Isopropylmaleate + H2O (R04001, EC 4.2.1.33). Catalysed by 3-isopropylmalate/(R)-2-methylmalate dehydratase large subunit: leuC; 3-isopropylmalate/(R)-2-methylmalate dehydratase small subunit: leuD.
(3) (2R,3S)-3-Isopropylmalate => 4-Methyl-2-oxopentanoate. (2R,3S)-3-Isopropylmalate + NAD+ <=> (2S)-2-Isopropyl-3-oxosuccinate + NADH + H+ (R04426, EC 1.1.1.85). Catalysed by 3-isopropylmalate dehydrogenase: Leucomu_09300, Leucomu_02925. Then: 4-Methyl-2-oxopentanoate + CO2 <=> (2S)-2-Isopropyl-3-oxosuccinate (R01652). Non-enzymatic.

Isoleucine biosynthesis, pyruvate => 2-oxobutanoate (module M00535, partly present):
(1) Pyruvate => (R)-2-Methylmalate. Reaction R07399. No gene is listed for this step.
(2) (R)-2-Methylmalate => 2-Methylmaleate. (R)-2-Methylmalate <=> 2-Methylmaleate + H2O (R03896, EC 4.2.1.35). Catalysed by 3-isopropylmalate/(R)-2-methylmalate dehydratase large subunit: leuC; 3-isopropylmalate/(R)-2-methylmalate dehydratase small subunit: leuD.
(3) 2-Methylmaleate => D-erythro-3-Methylmalate. 2-Methylmaleate + H2O <=> D-erythro-3-Methylmalate (R03898, EC 4.2.1.35). Catalysed by 3-isopropylmalate/(R)-2-methylmalate dehydratase large subunit: leuC; 3-isopropylmalate/(R)-2-methylmalate dehydratase small subunit: leuD.
(4) D-erythro-3-Methylmalate => 2-Oxobutanoate. 2-Oxobutanoate + CO2 + NADH + H+ <=> D-erythro-3-Methylmalate + NAD+ (R00994, EC 1.1.1.85). Catalysed by 3-isopropylmalate dehydrogenase: Leucomu_09300, Leucomu_02925.

Further reactions:
* L-Threonine => 2-Oxobutanoate. L-Threonine <=> 2-Oxobutanoate + Ammonia (R00996, EC 4.3.1.19). Catalysed by threonine dehydratase: Leucomu_01935.
* 3-Methyl-2-oxobutanoic acid <=> L-Valine. L-Valine + Pyruvate <=> 3-Methyl-2-oxobutanoic acid + L-Alanine (R01215, EC 2.6.1.66). Catalysed by alanine-synthesizing transaminase: Leucomu_14220.
* L-Leucine <=> 4-Methyl-2-oxopentanoate. L-Leucine + 2-Oxoglutarate <=> 4-Methyl-2-oxopentanoate + L-Glutamate (R01090, EC 2.6.1.42). Catalysed by branched-chain amino acid aminotransferase: Leucomu_09295.

Compounds on the reference map, across all species:
Pyruvate; Acetyl-CoA; 2-Oxobutanoate; L-Leucine; 3-Methyl-2-oxobutanoic acid; L-Valine; L-Threonine; 4-Methyl-2-oxopentanoate; L-Isoleucine; (S)-3-Methyl-2-oxopentanoic acid; 2-Methylmaleate; alpha-Isopropylmalate; (R)-2-Methylmalate; 2-Isopropylmaleate; 3-Hydroxy-3-methyl-2-oxobutanoic acid; (2S)-2-Isopropyl-3-oxosuccinate; (R)-2,3-Dihydroxy-3-methylbutanoate; (2R,3S)-3-Isopropylmalate; (S)-2-Aceto-2-hydroxybutanoate; (R)-2,3-Dihydroxy-3-methylpentanoate; (S)-2-Acetolactate; D-erythro-3-Methylmalate; (R)-3-Hydroxy-3-methyl-2-oxopentanoate

Modules complete in this genome:
* Valine/isoleucine biosynthesis, pyruvate => valine / 2-oxobutanoate => isoleucine (M00019)
* Isoleucine biosynthesis, threonine => 2-oxobutanoate => isoleucine (M00570)
* Leucine biosynthesis, 2-oxoisovalerate => 2-oxoisocaproate (M00432)

Related pathways:
* Glycine, serine and threonine metabolism; Valine, leucine and isoleucine degradation; Pyruvate metabolism
